LPS core biosynthesis in Hymenobacter coccineus

Class: Bacterial outer membrane biogenesis. Proteins placed by automatic annotation (unreviewed entries).

Member: lipid IVA 3-deoxy-D-manno-octulosonic acid transferase (EC 2.4.99.12). Genes: BEN49_24400 (A0A1G1TG49)
  lipid IVA (E. coli) + CMP-3-deoxy-beta-D-manno-octulosonate = alpha-Kdo-(2->6)-lipid IVA (E. coli) + CMP + H(+) [RHEA:28066]
